Organism: Marchantia polymorpha
Source: MapMan bin assignment (PLAZA 5.0)

Genes assigned to this bin (1):
- Mapoly0114s0007

MapMan bin: Protein homeostasis > protein quality control > ribosome-associated chaperone activities > co-chaperone (ZRF)
Identifier: 19.1.2.3
Parent bin: Protein homeostasis > protein quality control > ribosome-associated chaperone activities
